MapMan bin: Phytohormone action > brassinosteroid > perception and signal transduction > receptor complex > receptor kinase inhibitor (BKI)
Species: Triticum turgidum
Database: MapMan bin assignment (PLAZA 5.0)
Identifier: 11.3.2.1.3
Parent bin: Phytohormone action > brassinosteroid > perception and signal transduction > receptor complex

Genes assigned to this bin (2):
- TRITD5Av1G149440
- TRITD5Bv1G138700
